pyridine nucleotide cycling (plants)

Organism: Zea mays Oh7B
Source: MaizeGDB_E2P2_Oh7B E2P2 pathway table (computationally predicted pathway/genome database)

Reaction steps:
1. nicotinate + 5-phospho-α-D-ribose 1-diphosphate + ATP + H2O => β-nicotinate D-ribonucleotide + diphosphate + ADP + phosphate (EC 6.3.4.21; NICOTINATEPRIBOSYLTRANS-RXN)
   enzyme: nicotinate phosphoribosyltransferase, encoded by Zm00038ab065590, Zm00038ab084620, Zm00038ab433110
   follows step 11, 2
2. β-nicotinate D-ribonucleotide + H2O => D-ribofuranose 5-phosphate + nicotinate + H+ (EC 3.2.2; RXN-8444)
   no enzyme is linked to this step in the database
   follows step 4
3. H+ + nicotinate + D-ribulose 1-phosphate => β-D-ribosylnicotinate + phosphate (EC 2.4.2; RXN-8442)
   no enzyme is linked to this step in the database
   follows step 11
4. β-D-ribosylnicotinate + ATP => H+ + β-nicotinate D-ribonucleotide + ADP (EC 2.7.1.173; RXN-8443)
   no enzyme is linked to this step in the database
5. β-nicotinate D-ribonucleotide + ATP + H+ => nicotinate adenine dinucleotide + diphosphate (EC 2.7.7.18; NICONUCADENYLYLTRAN-RXN)
   enzyme: nicotinate-nucleotide adenylyltransferase, encoded by Zm00038ab194520
   follows step 1
6. ATP + nicotinate adenine dinucleotide + L-glutamine + H2O => H+ + L-glutamate + AMP + diphosphate + NAD+ (EC 6.3.5.1; NAD-SYNTH-GLN-RXN)
   enzyme: NAD(+) synthase (glutamine-hydrolyzing), encoded by Zm00038ab097130
7. β-nicotinamide D-ribonucleotide + H2O => 1-(β-D ribofuranosyl)nicotinamide + phosphate (EC 3.1.3.5; RXN-5841)
   enzyme: 5'-nucleotidase, encoded by Zm00038ab060870, Zm00038ab158210, Zm00038ab222370, Zm00038ab309620, Zm00038ab320900, Zm00038ab341460, Zm00038ab369800
   follows step 8
8. NAD+ + H2O => AMP + β-nicotinamide D-ribonucleotide + 2 H+ (EC 3.6.1.22; NADPYROPHOSPHAT-RXN; location: periplasm (sensu Gram-negative Bacteria), cytosol)
   enzyme: NAD(+) diphosphatase, encoded by Zm00038ab076420, Zm00038ab173660, Zm00038ab193220, Zm00038ab258710, Zm00038ab281990, Zm00038ab358860, Zm00038ab393360, Zm00038ab395900, Zm00038ab404200
   follows step 6
9. β-nicotinamide D-ribonucleotide + H2O => D-ribofuranose 5-phosphate + nicotinamide + H+ (EC 3.2.2.14, 3.2.2.6; NMNNUCLEOSID-RXN)
   no enzyme is linked to this step in the database
10. 1-(β-D ribofuranosyl)nicotinamide + H2O => D-ribofuranose + nicotinamide + H+ (EC 3.2.2.3; RXN-8441)
   enzyme: uridine nucleosidase, encoded by Zm00038ab040480, Zm00038ab178510
   follows step 7
11. nicotinamide + H2O => ammonium + nicotinate (EC 3.5.1.19; NICOTINAMID-RXN)
   enzyme: nicotinamidase, encoded by Zm00038ab056070, Zm00038ab078620, Zm00038ab186680, Zm00038ab241890, Zm00038ab251420, Zm00038ab260350
   follows step 9

Genes (29): Zm00038ab065590, Zm00038ab084620, Zm00038ab433110, Zm00038ab194520, Zm00038ab097130, Zm00038ab060870, Zm00038ab158210, Zm00038ab222370, Zm00038ab309620, Zm00038ab320900, Zm00038ab341460, Zm00038ab369800, Zm00038ab076420, Zm00038ab173660, Zm00038ab193220, Zm00038ab258710, Zm00038ab281990, Zm00038ab358860, Zm00038ab393360, Zm00038ab395900, Zm00038ab404200, Zm00038ab040480, Zm00038ab178510, Zm00038ab056070, Zm00038ab078620, Zm00038ab186680, Zm00038ab241890, Zm00038ab251420, Zm00038ab260350

Identifier: PWY-5381
Pathway class: NAD Metabolism
Linked pathways: β-nicotinate D-ribonucleotide -> NAD de novo biosynthesis I (from aspartate)
Evidence in the reference record: computational

Summary (from the reference record of this pathway):
General background: The pyridine nucleotide NAD and NADP are ubiquitous coenzymes that may have impact on virtually every metabolic pathway in the cell [PMID 16714307]. The biosynthesis of NAD in plants is realized via two major routes the de novo synthesis of NAD (see NAD biosynthesis I (from aspartate)) and the pyridine nucleotide cycle (this pathway). The name of the latter was coined to summarize the various routes of degradation and salvage of pyridine compounds [PMID 4306794]. In dependence on the plant species investigated the pyridine nucleotide cycle may involve a varying number of steps emphasizing the flexibility of this pathway in response to organism-specific and/or environmental conditions [PMID 15837705]. The pyridine nucleotide cycling pathway ensures the homeostatic replenishment of NAD when the coenzyme has been involved in NAD consuming reactions. The pathway is fairly similar to the bacterial variant (NAD salvage pathway I) with the exception that some enzymes, e.g. NMN amidohydrolase, NAD synthase (NH3-dependent) have not been identified in plants, and that plants are capable of by-passing enzymes under certain conditions, hence conferring a broader adaptability [PMID 16714307]. About the pathway: The anaplerotic enzyme of the pyridine nucleotide cycle is quinolinic acid phosphoribosyltransferase (QPRtase) (NAD biosynthesis I (from aspartate)) forming nicotinate mononucleotide (NaMN) which may be considered as the start compound of this cycle [PMID 11198422]. From there two different routes can be taken to produce nicotinate, an important intermediate that gives rise to several secondary metabolites, e.g. trigonelline. The enzyme catalyzing the direct conversion to nicotinate, i.e. NaMN nucleosidase (synonym NaMN glycohydrolase - NaMN-Ghase) has been partially purified from tobacco. The other route comprises several enzymatic steps that include the formation of the main intermediates nicotinate adenine dinucleotide (NaAD), NAD, nicotinamide mononucleotide (NMN) and nicotinamide. The enzyme that catalyzes the final step of the formation of nicotinate from nicotinamide, i.e. nicotinamidase has been identified in several plants [PMID 13790768] [PMID 15837705] indicating the main stream of this pathway. The reverse reaction catalyzed by nicotinamide phosphoribosyltransferase (NPRT) has not been detected in plants [PMID 15837705]. The final step closing the cycle by converting nicotinate to nicotinate mononucleotide (NaMN) is catalyzed by nicotinic acid phosphoribosyltransferase (Na-PRtase) [PMID 16658750]. This enzyme expressed a high affinity towards nicotinate but did not accept nicotinamide as its counterpart enzyme in animals. The pathway displays two additional routes that can be taken to form either nicotinamide from NMN or nicotinate mononucleotide (NaMN) from nicotinate. Both form the nucleotide riboside intermediates that are catabolized by 5'-nucleotidase and NMN nucleosidase (via NMN riboside) and nucleoside phosphorylase and nicotinate ribose kinase (via nicotinate riboside), respectively. Some of those activities and the nucleoside ribosides have been found in plants [PMID 16714307] [PMID 15837705] [PMID 6295388] but the enzymes remain to be further characterized.
